Adenine and Adenosine Salvage I (PW501566)

Organism: Haemophilus haemolyticus M19501
Category: Metabolic
Propagated by homology from PW002069

Reactions among these elements:
1. Hypoxanthine + Phosphoribosyl pyrophosphate => Inosinic acid + Pyrophosphate; catalysed by xanthine-guanine phosphoribosyltransferase

Compounds and other labels in the diagram:
Adenine; Adenosine; Ammonium; Hydrogen Ion; Hypoxanthine; Inosine; Inosinic acid; Phosphate; Phosphoribosyl pyrophosphate; Pyrophosphate; Ribose 1-phosphate; Water

Summary:
The salvage of adenine begins with adenine being transporter into the cytosol through a adeP hydrogen symporter. Once in the cytosol adenine is degraded by reacting with a ribose-1-phosphate through an adenosine phosphorylase resulting in the release of a phosphate and adenosine. Adenosine is then deaminated by reacting with water, a hydrogen ion and an adenosine deaminase resulting in the release of an ammonium and a inosine . Inosine then reacts with a phosphate through a inosine phosphorylase resulting in the release of a ribose 1-phosphate and a hypoxanthine. Hypoxanthine reacts with a PRPP through a hypoxanthine phosphoribosyltransferase resulting in the release of a pyrophosphate and a IMP molecule.